Pathway: Peroxisome - Rufibacter tibetensis
KEGG pathway rti04146
Organism: Rufibacter tibetensis (Prokaryotes > Bacteria > Bacteroidota > Rufibacter)
Projected from a reference pathway through KEGG orthologs, so not all of it need apply to this organism.
Class: Cellular Processes > Transport and catabolism

Peroxisomes are essential organelles that play a key role in redox signalling and lipid homeostasis. They contribute to many crucial metabolic processes such as fatty acid oxidation, biosynthesis of ether lipids and free radical detoxification. The biogenesis of peroxisomes starts with the early peroxins PEX3, PEX16 and PEX19 and proceeds via several steps. The import of membrane proteins into peroxisomes needs PEX19 for recognition, targeting and insertion via docking at PEX3. Matrix proteins in the cytosol are recognized by peroxisomal targeting signals (PTS) and transported to the docking complex at the peroxisomal membrane. Peroxisomes' deficiencies lead to severe and often fatal inherited peroxisomal disorders (PD). PDs are usually classified in two groups. The first group is disorders of peroxisome biogenesis which include Zellweger syndrome, and the second group is single peroxisomal enzyme deficiencies.

Genes
DC20_10105: AMP-dependent synthetase [K01897; EC 6.2.1.3]
DC20_02210: hypothetical protein [K03426; EC 3.6.1.22]
DC20_05090: isocitrate dehydrogenase [K00031; EC 1.1.1.42]
DC20_17500: hydroxymethylglutaryl-CoA lyase [K01640; EC 4.1.3.4]
DC20_15655: catalase [K03781; EC 1.11.1.6]
DC20_10655: superoxide dismutase [K04564; EC 1.15.1.1]
